Pathway: Fatty acid biosynthesis - Methanogenium sp. S4BF
KEGG pathway mesb00061
Organism: Methanogenium sp. S4BF (Prokaryotes > Archaea > Methanobacteriota > Methanogenium)
Genes are placed on KEGG's reference pathway by orthology. The organism may not use every step.
Class: Metabolism > Lipid metabolism

Reactions
- Hexadecanoic acid => Palmitoyl-CoA. ATP + Hexadecanoic acid + CoA <=> AMP + Palmitoyl-CoA + Diphosphate (R01280, EC 6.2.1.3). Catalysed by long-chain-fatty-acid---CoA ligase: L1S32_00750.
- Long-chain fatty acid => Long-chain acyl-CoA. ATP + Long-chain fatty acid + CoA <=> AMP + Diphosphate + Long-chain acyl-CoA (R00390, EC 6.2.1.3). Catalysed by long-chain-fatty-acid---CoA ligase: L1S32_00750.

Modules complete in this genome
- beta-Oxidation, acyl-CoA synthesis (M00086)
